A KEGG organism pathway
Organism: Dictyostelium purpureum (cellular slime mold) (Eukaryotes > Protists > Amoebozoa > Dictyostelia)
Projected from a reference pathway through KEGG orthologs, so not all of it need apply to this organism.

Reaction sequence 1:
1) alpha-D-Glucose => alpha-D-Glucose 6-phosphate. ATP + alpha-D-Glucose <=> ADP + alpha-D-Glucose 6-phosphate (R01786, EC 2.7.1.2). Catalysed by glucokinase: DICPUDRAFT_47001. Alternatively: alpha-D-Glucose + ADP <=> alpha-D-Glucose 6-phosphate + AMP (R09085, EC 2.7.1.147). Catalysed by ADP-dependent glucokinase: DICPUDRAFT_50094.
2) alpha-D-Glucose 6-phosphate <=> D-Fructose 6-phosphate (R13199, EC 5.3.1.9). Catalysed by glucose-6-phosphate isomerase: DICPUDRAFT_93752.
3) D-Fructose 6-phosphate => D-Fructose 1,6-bisphosphate. ATP + D-Fructose 6-phosphate <=> ADP + D-Fructose 1,6-bisphosphate (R00756, EC 2.7.1.11). Catalysed by 6-phosphofructokinase 1: DICPUDRAFT_55132.
4) D-Fructose 1,6-bisphosphate <=> Glycerone phosphate + D-Glyceraldehyde 3-phosphate (R01068, EC 4.1.2.13). Catalysed by fructose-bisphosphate aldolase, class I: DICPUDRAFT_49487.
5) Glycerone phosphate <=> D-Glyceraldehyde 3-phosphate. D-Glyceraldehyde 3-phosphate <=> Glycerone phosphate (R01015, EC 5.3.1.1). Catalysed by triosephosphate isomerase (TIM): DICPUDRAFT_44767.
6) D-Glyceraldehyde 3-phosphate <=> 3-Phospho-D-glyceroyl phosphate. D-Glyceraldehyde 3-phosphate + Orthophosphate + NAD+ <=> 3-Phospho-D-glyceroyl phosphate + NADH + H+ (R01061, EC 1.2.1.12). Catalysed by glyceraldehyde 3-phosphate dehydrogenase (phosphorylating): DICPUDRAFT_91547.
7) 3-Phospho-D-glyceroyl phosphate <=> 3-Phospho-D-glycerate. ATP + 3-Phospho-D-glycerate <=> ADP + 3-Phospho-D-glyceroyl phosphate (R01512, EC 2.7.2.3). Catalysed by phosphoglycerate kinase: DICPUDRAFT_48421.
8) 3-Phospho-D-glycerate <=> 2-Phospho-D-glycerate. 2-Phospho-D-glycerate <=> 3-Phospho-D-glycerate (R01518, EC 5.4.2.11). Catalysed by 2,3-bisphosphoglycerate-dependent phosphoglycerate mutase: DICPUDRAFT_93916.
9) 2-Phospho-D-glycerate <=> Phosphoenolpyruvate. 2-Phospho-D-glycerate <=> Phosphoenolpyruvate + H2O (R00658, EC 4.2.1.11). Catalysed by enolase 1/2/3: DICPUDRAFT_54877.
10) Phosphoenolpyruvate => Pyruvate. ATP + Pyruvate <=> ADP + Phosphoenolpyruvate (R00200, EC 2.7.1.40). Catalysed by pyruvate kinase: DICPUDRAFT_50437.

Reaction sequence 2:
1) Oxaloacetate => Phosphoenolpyruvate. GTP + Oxaloacetate <=> GDP + Phosphoenolpyruvate + CO2 (R00431, EC 4.1.1.32). Catalysed by phosphoenolpyruvate carboxykinase (GTP): DICPUDRAFT_152772. Alternatively: ITP + Oxaloacetate <=> IDP + Phosphoenolpyruvate + CO2 (R00726, EC 4.1.1.32). Catalysed by phosphoenolpyruvate carboxykinase (GTP): DICPUDRAFT_152772. Alternatively: ATP + Oxaloacetate <=> ADP + Phosphoenolpyruvate + CO2 (R00341, EC 4.1.1.49). Catalysed by phosphoenolpyruvate carboxykinase (ATP): DICPUDRAFT_47664.
2) Phosphoenolpyruvate <=> 2-Phospho-D-glycerate. Reaction R00658 (DICPUDRAFT_54877), as in step 9 of reaction sequence 1.
3) 2-Phospho-D-glycerate <=> 3-Phospho-D-glycerate. Reaction R01518 (DICPUDRAFT_93916), as in step 8 of reaction sequence 1.
4) 3-Phospho-D-glycerate <=> 3-Phospho-D-glyceroyl phosphate. Reaction R01512 (DICPUDRAFT_48421), as in step 7 of reaction sequence 1.
5) 3-Phospho-D-glyceroyl phosphate <=> D-Glyceraldehyde 3-phosphate. Reaction R01061 (DICPUDRAFT_91547), as in step 6 of reaction sequence 1.
6) D-Glyceraldehyde 3-phosphate <=> Glycerone phosphate. Reaction R01015 (DICPUDRAFT_44767), as in step 5 of reaction sequence 1.
7) Glycerone phosphate + D-Glyceraldehyde 3-phosphate <=> D-Fructose 1,6-bisphosphate. Reaction R01068 (DICPUDRAFT_49487), as in step 4 of reaction sequence 1.
8) D-Fructose 1,6-bisphosphate => D-Fructose 6-phosphate. D-Fructose 1,6-bisphosphate + H2O <=> D-Fructose 6-phosphate + Orthophosphate (R00762, EC 3.1.3.11). Catalysed by fructose-1,6-bisphosphatase I: DICPUDRAFT_45946.

Reaction sequence 3:
1) Pyruvate + Thiamin diphosphate => 2-(alpha-Hydroxyethyl)thiamine diphosphate. Pyruvate + Thiamin diphosphate <=> 2-(alpha-Hydroxyethyl)thiamine diphosphate + CO2 (R00014, EC 1.2.4.1). Catalysed by pyruvate dehydrogenase E1 component subunit alpha: DICPUDRAFT_146888; pyruvate dehydrogenase E1 component subunit beta: DICPUDRAFT_51682.
2) 2-(alpha-Hydroxyethyl)thiamine diphosphate + Enzyme N6-(lipoyl)lysine <=> [Dihydrolipoyllysine-residue acetyltransferase] S-acetyldihydrolipoyllysine + Thiamin diphosphate (R03270, EC 1.2.4.1). Catalysed by pyruvate dehydrogenase E1 component subunit alpha: DICPUDRAFT_146888; pyruvate dehydrogenase E1 component subunit beta: DICPUDRAFT_51682.
3) [Dihydrolipoyllysine-residue acetyltransferase] S-acetyldihydrolipoyllysine <=> Acetyl-CoA + Enzyme N6-(dihydrolipoyl)lysine. Acetyl-CoA + Enzyme N6-(dihydrolipoyl)lysine <=> CoA + [Dihydrolipoyllysine-residue acetyltransferase] S-acetyldihydrolipoyllysine (R02569, EC 2.3.1.12). Catalysed by pyruvate dehydrogenase E2 component (dihydrolipoyllysine-residue acetyltransferase): DICPUDRAFT_149003.
- Alternative to steps 1-3: Pyruvate => Acetyl-CoA. Pyruvate + CoA + NAD+ <=> Acetyl-CoA + CO2 + NADH + H+ (R00209, EC 1.2.1.104). Catalysed by pyruvate dehydrogenase E1 component subunit alpha: DICPUDRAFT_146888; pyruvate dehydrogenase E1 component subunit beta: DICPUDRAFT_51682; dihydrolipoyl dehydrogenase: DICPUDRAFT_46221; pyruvate dehydrogenase E2 component (dihydrolipoyllysine-residue acetyltransferase): DICPUDRAFT_149003.
4) Enzyme N6-(dihydrolipoyl)lysine <=> Enzyme N6-(lipoyl)lysine. Enzyme N6-(dihydrolipoyl)lysine + NAD+ <=> Enzyme N6-(lipoyl)lysine + NADH + H+ (R07618, EC 1.8.1.4). Catalysed by dihydrolipoyl dehydrogenase: DICPUDRAFT_46221.

Further reactions:
- beta-D-Glucose => beta-D-Glucose 6-phosphate. ATP + beta-D-Glucose <=> ADP + beta-D-Glucose 6-phosphate (R01600, EC 2.7.1.2). Catalysed by glucokinase: DICPUDRAFT_47001.
- beta-D-Glucose <=> beta-D-Glucose 6-phosphate. beta-D-Glucose + ADP <=> beta-D-Glucose 6-phosphate + AMP (R09086, EC 2.7.1.147). Catalysed by ADP-dependent glucokinase: DICPUDRAFT_50094.
- alpha-D-Glucose 6-phosphate <=> beta-D-Glucose 6-phosphate (R02739, EC 5.1.3.15, 5.3.1.9). Catalysed by glucose-6-phosphate 1-epimerase: DICPUDRAFT_32417; glucose-6-phosphate isomerase: DICPUDRAFT_93752.
- alpha-D-Glucose 6-phosphate <=> beta-D-Fructose 6-phosphate (R02740, EC 5.3.1.9). Catalysed by glucose-6-phosphate isomerase: DICPUDRAFT_93752.
- 2,3-Bisphospho-D-glycerate => 2-Phospho-D-glycerate. 2,3-Bisphospho-D-glycerate + H2O <=> 2-Phospho-D-glycerate + Orthophosphate (R09532, EC 3.1.3.80). Catalysed by multiple inositol-polyphosphate phosphatase / 2,3-bisphosphoglycerate 3-phosphatase: DICPUDRAFT_7448, DICPUDRAFT_54584.
- Acetate => Acetyl-CoA. ATP + Acetate + CoA <=> AMP + Diphosphate + Acetyl-CoA (R00235, EC 6.2.1.1). Catalysed by acetyl-CoA synthetase: DICPUDRAFT_159099, DICPUDRAFT_51144.
- Acetaldehyde <=> Acetate. Acetaldehyde + NAD+ + H2O <=> Acetate + NADH + H+ (R00710, EC 1.2.1.3). Catalysed by aldehyde dehydrogenase (NAD+): DICPUDRAFT_152496, DICPUDRAFT_97970; aldehyde dehydrogenase family 7 member A1: DICPUDRAFT_151785.
- Acetaldehyde <=> Acetate. Acetaldehyde + NADP+ + H2O <=> Acetate + NADPH + H+ (R00711, EC 1.2.1.5). Catalysed by aldehyde dehydrogenase (NAD(P)+): DICPUDRAFT_150618.
- Ethanol <=> Acetaldehyde. Ethanol + NAD+ <=> Acetaldehyde + NADH + H+ (R00754, EC 1.1.1.1). Catalysed by S-(hydroxymethyl)glutathione dehydrogenase / alcohol dehydrogenase: DICPUDRAFT_48169.
- D-Glucose 1-phosphate <=> alpha-D-Glucose 6-phosphate (R00959, EC 5.4.2.2). Catalysed by phosphoglucomutase: DICPUDRAFT_95458.

Compounds on the reference map, across all species:
Pyruvate; Acetyl-CoA; D-Glucose; Acetate; Oxaloacetate; Thiamin diphosphate; Phosphoenolpyruvate; Acetaldehyde; D-Fructose 6-phosphate; D-Glucose 1-phosphate; Glycerone phosphate; D-Glyceraldehyde 3-phosphate; (S)-Lactate; 3-Phospho-D-glycerate; beta-D-Glucose; 3-Phospho-D-glyceroyl phosphate; alpha-D-Glucose; D-Fructose 1,6-bisphosphate; Ethanol; 2-Phospho-D-glycerate; alpha-D-Glucose 6-phosphate; 2,3-Bisphospho-D-glycerate; beta-D-Glucose 6-phosphate; Salicin; 2-(alpha-Hydroxyethyl)thiamine diphosphate; Arbutin; Arbutin 6-phosphate; Salicin 6-phosphate; Enzyme N6-(lipoyl)lysine; Enzyme N6-(dihydrolipoyl)lysine; [Dihydrolipoyllysine-residue acetyltransferase] S-acetyldihydrolipoyllysine

The pathway described above: Glycolysis / Gluconeogenesis - Dictyostelium purpureum (cellular slime mold)
KEGG pathway dpp00010
Class: Metabolism > Carbohydrate metabolism

Glycolysis is the process of converting glucose into pyruvate and generating small amounts of ATP (energy) and NADH (reducing power). It is a central pathway that produces important precursor metabolites: six-carbon compounds of glucose-6P and fructose-6P and three-carbon compounds of glycerone-P, glyceraldehyde-3P, glycerate-3P, phosphoenolpyruvate, and pyruvate. Acetyl-CoA, another important precursor metabolite, is produced by oxidative decarboxylation of pyruvate. When the enzyme genes of this pathway are examined in completely sequenced genomes, the reaction steps of three-carbon compounds from glycerone-P to pyruvate form a conserved core module, which is found in almost all organisms and which sometimes contains operon structures in bacterial genomes. Gluconeogenesis is a synthesis pathway of glucose from noncarbohydrate precursors. It is essentially a reversal of glycolysis with minor variations of alternative paths.

Modules complete in this genome:
- Glycolysis, core module involving three-carbon compounds (M00002)
- Gluconeogenesis, oxaloacetate => fructose-6P (M00003)
- Glycolysis (Embden-Meyerhof pathway), glucose => pyruvate (M00001)
- Pyruvate oxidation, pyruvate => acetyl-CoA (M00307)

Related pathways:
- Citrate cycle (TCA cycle); Pentose phosphate pathway; Starch and sucrose metabolism; Pyruvate metabolism; Propanoate metabolism; Carbon fixation by Calvin cycle
